A KEGG organism pathway
Organism: Jeongeupia sp. HS-3 (Prokaryotes > Bacteria > Betaproteobacteria > Jeongeupia)
Derived from the reference map by orthology, which does not show that the pathway is active here.

[Genes]
recJ (JHS3_08720): single-stranded-DNA-specific exonuclease [K07462; EC 3.1.-.-]
ssb (JHS3_19230): single-stranded DNA-binding protein [K03111]
recO (JHS3_07480): DNA repair protein RecO [K03584]
recR (JHS3_03940): recombination protein RecR [K06187]
recA (JHS3_05800): protein RecA [K03553]
polA (JHS3_24760): DNA polymerase I [K02335; EC 2.7.7.7]
ruvA (JHS3_26680): Holliday junction ATP-dependent DNA helicase RuvA [K03550]
ruvB (JHS3_26660): Holliday junction ATP-dependent DNA helicase RuvB [K03551; EC 5.6.2.4]
ruvC (JHS3_26690): crossover junction endodeoxyribonuclease RuvC [K01159; EC 3.1.21.10]
recG (JHS3_18630): ATP-dependent DNA helicase RecG [K03655; EC 5.6.2.4]
dnaE (JHS3_12020): DNA-directed DNA polymerase [K02337; EC 2.7.7.7]
dnaN (JHS3_25310): DNA polymerase III subunit beta [K02338; EC 2.7.7.7]
JHS3_03960: hypothetical protein [K02343; EC 2.7.7.7]
holA (JHS3_22590): DNA polymerase III subunit delta [K02340; EC 2.7.7.7]
holB (JHS3_16160): DNA polymerase III subunit delta' [K02341; EC 2.7.7.7]
dnaQ (JHS3_19040): DNA polymerase III subunit epsilon [K02342; EC 2.7.7.7]
JHS3_19510: hypothetical protein [K02342; EC 2.7.7.7]
JHS3_21190: DNA polymerase III subunit chi [K02339; EC 2.7.7.7]
priA (JHS3_14570): primosomal protein N' [K04066; EC 5.6.2.4]
priB (JHS3_11800): primosomal replication protein N [K02686]

The pathway described above: Homologous recombination - Jeongeupia sp. HS-3
KEGG pathway jes03440
Class: Genetic Information Processing > Replication and repair

Homologous recombination (HR) is essential for the accurate repair of DNA double-strand breaks (DSBs), potentially lethal lesions. HR takes place in the late S-G2 phase of the cell cycle and involves the generation of a single-stranded region of DNA, followed by strand invasion, formation of a Holliday junction, DNA synthesis using the intact strand as a template, branch migration and resolution. It is investigated that RecA/Rad51 family proteins play a central role. The breast cancer susceptibility protein Brca2 and the RecQ helicase BLM (Bloom syndrome mutated) are tumor suppressors that maintain genome integrity, at least in part, through HR.
